Glyoxylate cycle in Marinobacter litoralis

Class: Carbohydrate metabolism. Proteins placed by automatic annotation (unreviewed entries).

Sub-pathway: (S)-malate from isocitrate
Step 2 of 2: malate synthase (EC 2.3.3.9). Genes: glcB (DOQ08_00661, A0A3M2RKV6)
  glyoxylate + acetyl-CoA + H2O = (S)-malate + CoA + H(+) [RHEA:18181]
